Ether lipid metabolism in unclassified Bacteroidales (metagenomic species pangenome msp_1978)
Subsystem of Gut microbiome atlas model msp_1978, a genome-scale metabolic model of unclassified Bacteroidales (metagenomic species pangenome msp_1978). It holds 3 reactions.
The model file names no subsystems; reactions are grouped by the subsystem or pathway that their identifiers have in BiGG, VMH, KEGG or MetaCyc, so a group may be only a fragment of its pathway.

- Acyl-CoA + 1-Alkyl-sn-glycero-3-phosphate → CoA + 2-Acyl-1-alkyl-sn-glycero-3-phosphate in the cytosol. Acetyl-CoA:1-alkyl-sn-glycero-3-phosphate 2-O-acetyltransferase (EC 2.3.1.51), no gene assigned.
- H2O + Plasmenylethanolamine → Carboxylic acid + H+ + 1-Alkenylglycerophosphoethanolamine in the cytosol. Plasmenylethanolamine 2-acylhydrolase (EC 3.1.1.4), no gene assigned.
- H2O + 1-Radyl-2-acyl-sn-glycero-3-phosphocholine → Carboxylic acid + H+ + 1-Alkyl-sn-glycero-3-phosphocholine in the cytosol. Plasmanylcholine 2-acylhydrolase (EC 3.1.1.4), no gene assigned.